Riboflavin biosynthesis in Bacteroides thetaiotaomicron VPI-5482

Class: Cofactor biosynthesis. Proteins placed by automatic annotation (unreviewed entries).

Sub-pathway: 5-amino-6-(D-ribitylamino)uracil from GTP
Step 2 of 4: diaminohydroxyphosphoribosylaminopyrimidine deaminase (EC 3.5.4.26); 5-amino-6-(5-phosphoribosylamino)uracil reductase (EC 1.1.1.193). Genes: BT_3728 (Q8A1D8)
  2,5-diamino-6-hydroxy-4-(5-phosphoribosylamino)-pyrimidine + H2O + H(+) = 5-amino-6-(5-phospho-D-ribosylamino)uracil + NH4(+) [RHEA:21868]
  5-amino-6-(5-phospho-D-ribitylamino)uracil + NADP(+) = 5-amino-6-(5-phospho-D-ribosylamino)uracil + NADPH + H(+) [RHEA:17845]
